CXCL2
Organism: Homo sapiens
Evidence: text mining, prediction, high-throughput screens or automatic expansion of pathway diagrams; not curated as such by hand
Identifier: P19875
Protein name: C-X-C motif chemokine 2

Text-mined or predicted regulation:
- EGR1 (Early growth response protein 1) induces transcription of CXCL2 [GEREDB; PMID 16423862]
- ENO1 (Alpha-enolase) induces transcription of CXCL2 [ExTRI; PMID 12700240]
- FOS (Protein c-Fos) induces transcription of CXCL2 [ARACNe-GTEx, ExTRI, KEGG, DoRothEA confidence D; PMID 21507677]
- MTA1 (Metastasis-associated protein MTA1) induces transcription of CXCL2 [ExTRI; PMID 20702415]
- PITX1 (Pituitary homeobox 1) induces transcription of CXCL2 [ExTRI; PMID 12700240]
- TP53 (Cellular tumor antigen p53) induces transcription of CXCL2 [ExTRI; PMID 15132979]
- Transcription factors without a cited paper, each regulates transcription of CXCL2: CEBPA, FOXP1, PRDM14, STAT1, TAL1 [PAZAR, DoRothEA confidence D]; CEBPB, EP300 [ENCODE-proximal]; GATA2 [ENCODE-proximal, PAZAR, DoRothEA confidence D]; IRF9, ZNF197, ZNF766 [ReMap, DoRothEA confidence D]